Organism: Elaeis guineensis
Source: MapMan bin assignment (PLAZA 5.0)

Ribitol kinase (1):
p5.00_sc00020_p0063

Hydrolase (2):
p5.00_sc00006_p0060, p5.00_sc08950_p0001

Synthetase (1):
p5.00_sc00027_p0101

Pyrophosphatase (2):
p5.00_sc00014_p0229, p5.00_sc00017_p0018

Monofunctional GTP cyclohydrolase II (1):
p5.00_sc00003_p0087

Bifunctional GTP cyclohydrolase II (RibA) and DHBP synthase (1):
p5.00_sc00068_p0065

Pyrimidine deaminase (1):
p5.00_sc00030_p0082

Pyrimidine reductase (1):
p5.00_sc00526_p0001

Pyrimidine phosphatase (1):
p5.00_sc00197_p0034

Lumazine synthase (1):
p5.00_sc00006_p0175

Riboflavin synthase (1):
p5.00_sc00018_p0121

Riboflavin kinase (3):
p5.00_sc00065_p0073, p5.00_sc00185_p0020, p5.00_sc00231_p0007

MapMan bin: Coenzyme metabolism > FMN/FAD biosynthesis
Identifier: 7.10
Parent bin: Coenzyme metabolism
Child terms with annotated genes: Coenzyme metabolism > FMN/FAD biosynthesis > ribitol kinase (1); Coenzyme metabolism > FMN/FAD biosynthesis > FMN hydrolase (2); Coenzyme metabolism > FMN/FAD biosynthesis > FAD synthetase (RibF) (1); Coenzyme metabolism > FMN/FAD biosynthesis > FAD pyrophosphatase (2); Coenzyme metabolism > FMN/FAD biosynthesis > monofunctional GTP cyclohydrolase II (RibA) (1); Coenzyme metabolism > FMN/FAD biosynthesis > bifunctional GTP cyclohydrolase II (RibA) and DHBP synthase (RibB) (1); Coenzyme metabolism > FMN/FAD biosynthesis > pyrimidine deaminase (PyrD) (1); Coenzyme metabolism > FMN/FAD biosynthesis > pyrimidine reductase (PyrR) (1); Coenzyme metabolism > FMN/FAD biosynthesis > pyrimidine phosphatase (PyrP) (1); Coenzyme metabolism > FMN/FAD biosynthesis > lumazine synthase (RibE) (1); Coenzyme metabolism > FMN/FAD biosynthesis > riboflavin synthase (RibC) (1); Coenzyme metabolism > FMN/FAD biosynthesis > riboflavin kinase (3)
